# Solute transport > carrier-mediated transport > CPA superfamily

Organism: Ananas comosus
Source: MapMan bin assignment (PLAZA 5.0)

Solute transport > carrier-mediated transport > CPA superfamily > CPA-1 family (8):
- Aco001941
- Aco003126
- Aco017097
- Aco026583
- LOC109706499 (sodium/hydrogen exchanger 7)
- LOC109711747 (sodium/hydrogen exchanger 4)
- LOC109719440 (sodium/hydrogen exchanger 2-like)
- LOC109728295 (sodium/hydrogen exchanger 1-like)

Solute transport > carrier-mediated transport > CPA superfamily > CPA-2 family (16):
- Aco002600
- Aco007085
- Aco009166
- Aco010957
- Aco012264
- Aco012506
- Aco016583
- LOC109710495 (K(+) efflux antiporter 6-like)
- LOC109712750 (K(+) efflux antiporter 3, chloroplastic)
- LOC109716594 (cation/H(+) antiporter 28-like)
- LOC109719194 (cation/H(+) antiporter 19-like)
- LOC109719255 (cation/H(+) antiporter 28-like)
- LOC109719977 (cation/H(+) antiporter 19-like)
- LOC109727086 (K(+) efflux antiporter 2, chloroplastic)
- LOC109727924 (cation/H(+) antiporter 19-like)
- LOC109728347 (cation/H(+) antiporter 15)

Identifier: 24.2.8
Parent bin: Solute transport > carrier-mediated transport
Child terms with annotated genes: Solute transport > carrier-mediated transport > CPA superfamily > CPA-1 family (8); Solute transport > carrier-mediated transport > CPA superfamily > CPA-2 family (16)
